Pathway: Teichoic acid biosynthesis - Allocoprobacillus halotolerans
KEGG pathway ahq00552
Organism: Allocoprobacillus halotolerans (Prokaryotes > Bacteria > other Bacillota > Allocoprobacillus)
The steps and any description are KEGG's general ones. This genome's genes are matched to them by orthology.
Class: Metabolism > Glycan biosynthesis and metabolism

Reactions:
  di-trans,poly-cis-Undecaprenyl diphosphate => di-trans,poly-cis-Undecaprenyl phosphate. di-trans,poly-cis-Undecaprenyl diphosphate + H2O <=> di-trans,poly-cis-Undecaprenyl phosphate + Orthophosphate (R05627, EC 3.6.1.27). Catalysed by undecaprenyl-diphosphatase: NMU03_14635; undecaprenyl-diphosphatase: NMU03_11730.
  UDP-N-acetyl-D-glucosamine + di-trans,poly-cis-Undecaprenyl phosphate => N-Acetyl-alpha-D-glucosaminyl-diphospho-ditrans,octacis-undecaprenol. UDP-N-acetyl-D-glucosamine + di-trans,poly-cis-Undecaprenyl phosphate <=> N-Acetyl-alpha-D-glucosaminyl-diphospho-ditrans,octacis-undecaprenol + UMP (R12859, EC 2.7.8.33). Catalysed by UDP-GlcNAc:undecaprenyl-phosphate/decaprenyl-phosphate GlcNAc-1-phosphate transferase: NMU03_06860.
  CDP-glycerol + 4-O-[(2R)-1-Glycerophospho]-N-acetyl-beta-D-mannosaminyl-(1->4)-N-acetyl-alpha-D-glucosaminyl-diphospho-ditrans,octacis-undecaprenol => PolyGroP-WTA. n CDP-glycerol + 4-O-[(2R)-1-Glycerophospho]-N-acetyl-beta-D-mannosaminyl-(1->4)-N-acetyl-alpha-D-glucosaminyl-diphospho-ditrans,octacis-undecaprenol <=> n CMP + PolyGroP-WTA (R12861, EC 2.7.8.12). Catalysed by CDP-glycerol glycerophosphotransferase: NMU03_11660, NMU03_11675.
  UDP-D-galactose + alpha-Glc-DAG => GalGlc-DAG. UDP-D-galactose + alpha-Glc-DAG <=> UDP + GalGlc-DAG (R12903, EC 2.4.1.-). Catalysed by 1,2-diacylglycerol-3-alpha-glucose alpha-1,2-galactosyltransferase: NMU03_11940.

Other genes on the map:
  NMU03_10460: LCP family protein [K01005; EC 2.7.8.-]
